Organism: Caenorhabditis latens. Proteins placed by automatic annotation (unreviewed entries).

Member: purine-nucleoside phosphorylase (EC 2.4.2.1). Genes: FL83_12145 (A0A261BVC8)
  guanosine + phosphate = alpha-D-ribose 1-phosphate + guanine [RHEA:13233]
  inosine + phosphate = alpha-D-ribose 1-phosphate + hypoxanthine [RHEA:27646]
  2'-deoxyinosine + phosphate = 2-deoxy-alpha-D-ribose 1-phosphate + hypoxanthine [RHEA:27750]
  2'-deoxyguanosine + phosphate = 2-deoxy-alpha-D-ribose 1-phosphate + guanine [RHEA:27738]

Pathway: purine nucleoside salvage (purine metabolism) in Caenorhabditis latens.
